UDP-alpha-D-xylose biosynthesis in Phytohabitans rumicis

Class: Nucleotide-sugar biosynthesis. Proteins placed by automatic annotation (unreviewed entries).

Other members. Genes: Prum_043240 (A0A6V8L016)
